# Lipid metabolism > sphingolipid biosynthesis > serine C-palmitoyltransferase complex > catalytic subunit LCB2

Organism: Chenopodium quinoa
Source: MapMan bin assignment (PLAZA 5.0)

Genes assigned to this bin (2):
- AUR62029525
- AUR62034784

Identifier: 5.4.1.2
Parent bin: Lipid metabolism > sphingolipid biosynthesis > serine C-palmitoyltransferase complex
